EMBL GEMs Novosphingobium acidiphilum DSM 19966: Exchange and demand reactions
Organism: Novosphingobium acidiphilum DSM 19966
151 reactions.

Boundary reactions, extracellular space, both ways: D-Glucose; H2O; H+; 2-Phosphoglycolate; 3,4-Dihydroxybenzoate; 3,4-Dihydroxy-trans-cinnamate; L-Leucine; 3 Hydroxyphenylacetic acid; 3-Methylbutanoic acid; 3-Oxoadipate; 4-Hydroxybenzaldehyde; Chloride; Dextrin; L-Arabinose; 4-Aminobutanoate; Acetaldehyde; Acetate; Choline; Phosphate; Adenosine; Inosine; Ammonium; Adenine; 2-Oxoglutarate; L-Malate; D-Alanyl-D-alanine; L-Arginine; Maltose; Amylose (n=300 repeat units, alpha-1,4-glc); Fe3+; L-Lysine; Ornithine; L-Aspartate; Arsenite; Arsenate; Potassium; L-Proline; Beta-Alanine; Cellobiose; Methanol; Alpha Methyl D glucoside; Beta Methylglucoside; Butanesulfonate; Butyrate (n-C4:0); Benzoate; Calcium; Citrate; Magnesium; Mn2+; Co2+; Zinc; Succinate; Formate; Oxalate; CO2; Coniferol; Cytosine; Cu2+; Cyanate; O2; L-Glutamate; Cytidine; Diacetyl; Deoxyadenosine; Decanoate (n-C10:0); Deoxycytidine; D-Lactate; Deoxyuridine; D-Galacturonate; Ethanolamine; Ethanesulfonate; Ethanol; H2; Fe2+; Fe-enterobactin; Folate; D-Fructose; Fumarate; D-Galactose; D-Galactonate; Galactomannan(n=4 repeat units mannose, alpha-1,4 man); Galactomannan (n=600 repeat units mannose, alpha-1,4 man); Galactomannan(n=6 repeat units mannose, alpha-1,4 man); D-Glucarate; D-Glucuronate; Glycerol 3-phosphate; D-Glyceraldehyde; Glycine betaine; Glycolate; Glycogen (n=1500 repeat units) (glc alpha 1,4/6 glc); Glycerol; Guanosine; Guanine; Hydrogen sulfide; Hexanesulfonate; L-Homoserine; 4-Hydroxyphenylacetate; Hypoxanthine; Taurine; Isobutyrate; Isocitrate; L-Isoleucine; Isethionic acid; Lactose; L-Lactate; Laminaribiose; Laminarin (n=30 repeat units, beta -1,3 glc); Maltoheptaose; Myo-Inositol hexakisphosphate; Molybdate; Undecaprenyl diphosphate; Nitrite; Nitrate; Uridine; Oxaloacetate; Octanoate (n-C8:0); Orotate; Phenylacetic acid; L-Prolinylglycine; Putrescine; Pyridoxine; Pyruvate; Sulfate; Urate; L-Valine; Raffinose; Spermidine; Urea; D-Ribose; L-Rhamnose; Salmochelin-S4; D-Sorbitol; Shikimate; Sulfur; Sulfoacetate; L-tartrate; Thiamin; Thymidine; Toluene; Thiosulfate; Undecaprenyl phosphate; Vanillin; Vanillate; Xanthine; Xanthosine.

Boundary reactions, cytosol, leaves the system: 4-Hydroxy-benzyl alcohol; 5'-deoxyribose; Bis-molybdopterin guanine dinucleotide; Heme O; Lipoate (protein bound); Siroheme.